Colwellia sp. PAMC 20917
========================

Carbohydrate-active enzymes of this genome, by CAZy family (locus or protein name [GenBank protein]).
Taxonomy ID: 1816218
Lineage: cellular organisms; Bacteria; Pseudomonadati; Pseudomonadota; Gammaproteobacteria; Alteromonadales; Colwelliaceae; Colwellia; unclassified Colwellia
Glycoside Hydrolases (GH) in 31 proteins; GlycosylTransferases (GT) in 24 proteins; Carbohydrate Esterases (CE) in 3 proteins; Carbohydrate-Binding Modules (CBM) in 14 proteins

GH3 (3): A3Q34_03635 [AOW78970.1]; A3Q34_17155 [AOW78416.1]; A3Q34_03790 [AOW76052.1]
GH13 (4): A3Q34_04185 [AOW76122.1]; A3Q34_12575 [AOW79100.1]; A3Q34_19365 [AOW78809.1]; A3Q34_01590 [AOW75680.1]
GH16 (1): A3Q34_03705 [AOW78974.1]
GH17 (2): A3Q34_03675 [AOW78972.1]; A3Q34_03680 [AOW76033.1]
GH20 (1): A3Q34_13485 [AOW77771.1]
GH23 (3): A3Q34_04470 [AOW76174.1]; A3Q34_04495 [AOW76178.1]; A3Q34_10345 [AOW77213.1]
GH23+CBM50+CBM50+CBM50 (1): A3Q34_18545 [AOW79192.1]
GH30 (1): A3Q34_03650 [AOW78971.1]
GH73 (2): A3Q34_03830 [AOW76060.1]; A3Q34_06625 [AOW79014.1]
GH77 (1): A3Q34_19370 [AOW78810.1]
GH97 (1): A3Q34_05295 [AOW76324.1]
GH103 (2): A3Q34_14025 [AOW79134.1]; A3Q34_03005 [AOW75914.1]
GH149 (1): A3Q34_03685 [AOW76034.1]
GHnc (3): A3Q34_18640 [AOW78676.1]; A3Q34_15115 [AOW78056.1]; A3Q34_17460 [AOW78473.1]
GT2 (10): A3Q34_09515 [AOW77072.1]; A3Q34_06090 (fragment) [AOW76465.1]; A3Q34_06095 [AOW76466.1]; A3Q34_06140 [AOW76474.1]; A3Q34_19490 [AOW78831.1]; A3Q34_09480 [AOW77066.1]; A3Q34_19555 [AOW78843.1]; A3Q34_06075 [AOW76463.1]; A3Q34_09435 [AOW77058.1]; A3Q34_06080 (fragment) [AOW79004.1]
GT4 (3): A3Q34_09495 [AOW79057.1]; A3Q34_09500 [AOW77069.1]; A3Q34_06105 [AOW76468.1]
GT9 (1): A3Q34_11030 [AOW77346.1]
GT19 (1): A3Q34_03265 (LpxB) [AOW78965.1]
GT26 (1): A3Q34_19520 [AOW78836.1]
GT28 (1): A3Q34_07360 (MurG) [AOW76689.1]
GT30 (1): A3Q34_11005 [AOW77341.1]
GT35 (1): A3Q34_19385 [AOW78813.1]
GT51 (2): A3Q34_11715 [AOW77466.1]; A3Q34_12420 [AOW77586.1]
GT81 (1): A3Q34_12580 [AOW77615.1]
GT119 (2): A3Q34_15120 [AOW79149.1]; A3Q34_07365 [AOW76690.1]
CE4 (1): A3Q34_01665 [AOW78934.1]
CE9 (1): A3Q34_13495 [AOW77773.1]
CE11 (1): A3Q34_07330 (LpxC) [AOW76684.1]
CBM6 (1): A3Q34_03780 [AOW76050.1]
CBM41+CBM48+GH13 (1): A3Q34_05255 [AOW76317.1]
CBM48+GH13 (3): A3Q34_05260 [AOW76318.1]; A3Q34_19380 [AOW78812.1]; A3Q34_19375 [AOW78811.1]
CBM50 (3): A3Q34_05790 [AOW78996.1]; A3Q34_09255 [AOW77026.1]; A3Q34_10300 [AOW77204.1]
CBM57+GH16 (1): A3Q34_03690 (fragment) [AOW78973.1]
CBM102+CBM102+CBM102 (1): A3Q34_03710 [AOW76037.1]
CBMnc (2): A3Q34_03655 [AOW76029.1]; A3Q34_05250 [AOW76316.1]